One subsystem of Gut microbiome atlas model msp_1834, a genome-scale metabolic model of unclassified Prevotellaceae (metagenomic species pangenome msp_1834): 16 reactions.
The model file names no subsystems; reactions are grouped by the subsystem or pathway that their identifiers have in BiGG, VMH, KEGG or MetaCyc, so a group may be only a fragment of its pathway.

1. (R)-Mevalonate:NAD+ oxidoreductase (CoA-acetylating), EC 1.1.1.88
   2 NAD + CoA + Mevalonic acid <=> 2 NADH + 2 H+ + HMG-CoA  (cytosol)

2. ATP:(R)-5-phosphomevalonate phosphotransferase, EC 2.7.4.2
   ATP + 5-phosphomevalonate <=> ADP + 5-diphosphomevalonate  (cytosol)

3. ATP:(R)-5-diphosphomevalonate carboxy-lyase (dehydrating), EC 4.1.1.33
   ATP + 5-diphosphomevalonate => ADP + Phosphate + CO2 + Isopentenyldiphosphate  (cytosol)

4. Isopentenyl-diphosphate delta3-delta2-isomerase, EC 5.3.3.2
   Isopentenyldiphosphate <=> DMAPP  (cytosol)

5. Dimethylallyl-diphosphate:isopentenyl-diphosphate, EC 2.5.1.1, 2.5.1.10, 2.5.1.29
   Isopentenyldiphosphate + DMAPP => PPi + Geranyldiphosphate  (cytosol)

6. Geranyl-diphosphate:isopentenyl-diphosphate geranyltrans-transferase, EC 2.5.1.1, 2.5.1.10, 2.5.1.29
   Isopentenyldiphosphate + Geranyldiphosphate => PPi + Farnesyldiphosphate  (cytosol)

7. trans,trans-Farnesyl-diphosphate:isopentenyl-diphosphate, EC 2.5.1.29
   Isopentenyldiphosphate + Farnesyldiphosphate => PPi + Geranylgeranyl diphosphate  (cytosol)

8. Hexaprenyl-pyrophosphate-synthase, EC 2.5.1.83
   3 Isopentenyldiphosphate + Farnesyldiphosphate => 3 PPi + all-trans-Hexaprenyl diphosphate  (cytosol)

9. di-trans,poly-cis-Decaprenyl-diphosphate:isopentenyl-diphosphate, EC 2.5.1.31
   7 Isopentenyldiphosphate + trans,trans,cis-Geranylgeranyl diphosphate => 7 PPi + Bactoprenyl diphosphate  (cytosol)

10. CTP: 2-C-Methyl-D-erythritol 4-phosphate cytidylyltransferase, EC 2.7.7.60
   CTP + 2-C-methyl-D-erythritol4-phosphate <=> PPi + 4--cytidine5-diphospho-2-C-methyl-D-erythritol  (cytosol)

11. ATP: 4-(Cytidine 5'-diphospho)-2-C-methyl-D-erythritol, EC 2.7.1.148
   ATP + 4--cytidine5-diphospho-2-C-methyl-D-erythritol <=> ADP + 2-phospho-4--cytidine5-diphospho-2-C-methyl-D-erythritol  (cytosol)

12. 2-Phospho-4-(cytidine 5'-diphospho)-2-C-methyl-D-erythritol, EC 4.6.1.12
   CMP + 2-C-methyl-D-erythritol2-4-cyclodiphosphate => 2-phospho-4--cytidine5-diphospho-2-C-methyl-D-erythritol  (cytosol)

13. 1-Deoxy-D-xylulose-5-phosphate isomeroreductase, EC 1.1.1.267
   NADP + 2-C-methyl-D-erythritol4-phosphate <=> NADPH + H+ + 1-deoxy-D-xylulose5-phosphate  (cytosol)

14. (E)-4-hydroxy-3-methylbut-2-en-1-yl-diphosphate:oxidized ferredoxinoxidoreductase (hydrating), EC 1.17.7.1
   2-C-methyl-D-erythritol2-4-cyclodiphosphate + 2 Reducedferredoxin <=> H2O + 1-Hydroxy-2-methyl-2-butenyl 4-diphosphate + 2 Oxidizedferredoxin  (cytosol)

15. isopentenyl-diphosphate:NAD(P)+ oxidoreductase, EC 1.17.1.2
   NADPH + H+ + 1-Hydroxy-2-methyl-2-butenyl 4-diphosphate => H2O + NADP + Isopentenyldiphosphate  (cytosol)

16. 1-hydroxy-2-methyl-2-(E)-butenyl 4-diphosphate reductase (dmpp), EC 1.17.1.2
   NADH + H+ + 1-Hydroxy-2-methyl-2-butenyl 4-diphosphate => H2O + NAD + DMAPP  (cytosol)

Subsystem: Terpenoid backbone biosynthesis